Organism: Lupinus albus
Source: MapMan bin assignment (PLAZA 5.0)

Genes assigned to this bin (2):
- Lalb_Chr05g0228501
- Lalb_Chr05g0216301

MapMan bin: Cytoskeleton organisation > plastid movement > accessory motility factor (KAC)
Identifier: 20.5.2
Parent bin: Cytoskeleton organisation > plastid movement
